Phytohormone action > strigolactone > perception and signal transduction > signal transducer (KUF1)
Actinidia chinensis, MapMan bin assignment (PLAZA 5.0)

Identifier: 11.9.2.4
Parent bin: Phytohormone action > strigolactone > perception and signal transduction

Genes assigned to this bin (2):
- Actinidia31742
- Actinidia03561
